ABC transporters - Fibrella aestuarina
KEGG pathway fae02010
Organism: Fibrella aestuarina (Prokaryotes > Bacteria > Bacteroidota > Fibrella)
Projected from a reference pathway through KEGG orthologs, so not all of it need apply to this organism.
Class: Environmental Information Processing > Membrane transport

The ATP-binding cassette (ABC) transporters form one of the largest known protein families, and are widespread in bacteria, archaea, and eukaryotes. They couple ATP hydrolysis to active transport of a wide variety of substrates such as ions, sugars, lipids, sterols, peptides, proteins, and drugs. The structure of a prokaryotic ABC transporter usually consists of three components; typically two integral membrane proteins each having six transmembrane segments, two peripheral proteins that bind and hydrolyze ATP, and a periplasmic (or lipoprotein) substrate-binding protein. Many of the genes for the three components form operons as in fact observed in many bacterial and archaeal genomes. On the other hand, in a typical eukaryotic ABC transporter, the membrane spanning protein and the ATP-binding protein are fused, forming a multi-domain protein with the membrane-spanning domain (MSD) and the nucleotide-binding domain (NBD).

## Interactions and regulation (reference wiring, genes placed by orthology)
- Key: -> activation, -| inhibition, => induced expression, =| repressed expression, --- binding, -+- dissociation, ..> indirect effect, -/- lost interaction, ... state change.
- Lipopolysaccharide is linked to the complex of FAES_4833 [wzt] + FAES_4832 [wzm] (relation type not given)
- Molybdate is linked to the complex of modF + cysA + FAES_4720 [modB] + FAES_4719 [modA] (relation type not given)
- Lipoprotein is linked to the complex of FAES_2209 [lolD]/FAES_5020 [lolD] + FAES_2207 [lolC_E_F]/FAES_2873 [lolC_E_F]/FAES_3552 [lolC_E_F] (relation type not given)
- Lipopolysaccharide is linked to the complex of FAES_4876 [lptB] + FAES_0590 [lptG] + FAES_2008 [lptF] (relation type not given)
- Heme is linked to the complex of FAES_3878 [ccmA] + FAES_1890 [ccmB] + FAES_1889 [ccmC] (relation type not given)
- Maltose/Maltodextrin is linked to FAES_1555 [msmX] (relation type not given)
- Betaine/Choline/L-Proline is linked to the complex of FAES_0830 [opuA] + FAES_0281 [opuC] (relation type not given)
- Galactose oligosaccharide/Cyclomaltodextrin/Maltodextrin is linked to FAES_1555 [msmX] (relation type not given)
- L-Valine/L-Leucine/L-Isoleucine is linked to FAES_5003 [livK] (relation type not given)
- Melibiose/Raffinose/Isomaltotriose is linked to FAES_1555 [msmX] (relation type not given)
- Mannitol/D-Sorbitol is linked to FAES_1555 [msmX] (relation type not given)
- Sucrose/Maltose/alpha,alpha-Trehalose is linked to FAES_1555 [msmX] (relation type not given)
- Cellobiose is linked to FAES_1555 [msmX] (relation type not given)
- alpha-1,5-L-Arabinobiose/alpha-1,5-L-Arabinotriose/alpha-1,5-L-Arabinotetraose is linked to FAES_1555 [msmX] (relation type not given)
- Chitobiose is linked to FAES_1555 [msmX] (relation type not given)
- Phospholipid is linked to the complex of FAES_0454 [mlaF]/FAES_0987 [mlaF] + FAES_0455 [mlaE]/FAES_0988 [mlaE] + FAES_0452 [mlaD]/FAES_4408 [mlaD] (relation type not given)
- D-Glucose/D-Mannose is linked to FAES_1555 [msmX] (relation type not given)

## Genes
- FAES_4719: molybdenum ABC transporter, periplasmic molybdate-binding protein [K02020]
- FAES_4720: molybdate ABC transporter, inner membrane subunit [K02018]
- cysA (FAES_4721): molybdate transport system ATP-binding protein [K02017; EC 7.3.2.5]
- modF (FAES_2774): putative molybdenum transport ATP-binding protein modF Photorepair protein phrA [K05776]
- FAES_0281: binding-protein-dependent transport systems inner membrane component [K05845, K05846]
- FAES_0830: ABC transporter related protein [K05847; EC 7.6.2.9]
- FAES_1555: maltose/maltodextrin transport system ATP-binding protein [K10112; EC 7.5.2.-]
- FAES_0452: putative ABC transport system substrate-binding protein [K02067]
- FAES_4408: hypothetical protein [K02067]
- FAES_0455: protein of unknown function DUF140 [K02066]
- FAES_0988: protein of unknown function DUF140 [K02066]
- FAES_0454: ABC transporter related protein [K02065]
- FAES_0987: ABC transporter related protein [K02065]
- FAES_5003: branched-chain amino acid transport system substrate-binding protein [K01999]
- FAES_4832: ABC-2 type transporter [K09690]
- FAES_4833: ABC transporter related protein [K09691; EC 7.5.2.14]
- FAES_2207: protein of unknown function DUF214 [K09808]
- FAES_2873: protein of unknown function DUF214 [K09808]
- FAES_3552: Lipoprotein-releasing system transmembrane protein lolC [K09808]
- FAES_2209: ABC transporter related protein [K09810; EC 7.6.2.-]
- FAES_5020: ABC transporter related protein [K09810; EC 7.6.2.-]
- FAES_1889: cytochrome c assembly protein [K02195]
- FAES_1890: cytochrome c-type biogenesis protein CcmB [K02194]
- FAES_3878: ABC transporter related protein [K02193; EC 7.6.2.5]
- FAES_2008: permease YjgP/YjgQ family protein [K07091]
- FAES_0590: permease YjgP/YjgQ family protein [K11720]
- FAES_4876: ABC transporter related protein [K06861; EC 7.5.2.5]
- FAES_4148: protein of unknown function DUF214 [K09811]
- FAES_2939: ABC transporter related protein [K09812]
- FAES_0943: ABC transporter related protein [K11085; EC 7.5.2.6]
- FAES_3132: ABC transporter related protein [K18889]
- FAES_2084: ABC transporter related protein [K18890]
- lagD (FAES_3504): Lactococcin-G-processing and transport ATP-binding protein lagD [K20344]
